Photobacterium_phosphoreum_MAG_01__testmultiplegenomes_RAST_fbamodel_SEED_model (TheMEMOLab/SalmonMicrobialGenomeAtlas_SMGA): Streptomycin biosynthesis
Organism: Photobacterium phosphoreum
5 reactions and 2 genes.
The model file names no subsystems; reactions are grouped by the subsystem or pathway that their identifiers have in BiGG, VMH, KEGG or MetaCyc, so a group may be only a fragment of its pathway.

- H2O + Inositol 3-phosphate -> Phosphate + L-Inositol in the cytosol_0. 1D myo Inositol 3 phosphate phosphohydrolase (EC 3.1.3.25), encoded by Photobacterium_phosphoreum_MAG_01__testmultiplegenomes.RAST.CDS.51.
- TTP + Glucose-1-phosphate -> dTDPglucose + PPi in the cytosol_0. dTTP:alpha-D-glucose-1-phosphate thymidylyltransferase (EC 2.7.7.24), encoded by unknown gene.
- dTDPglucose -> H2O + dTDP-4-oxo-6-deoxy-D-glucose in the cytosol_0. dTDPglucose 4,6-hydro-lyase (EC 4.2.1.46), encoded by Photobacterium_phosphoreum_MAG_01__testmultiplegenomes.RAST.CDS.144.
- dTDP-4-oxo-6-deoxy-D-glucose -> dTDP-4-oxo-L-rhamnose in the cytosol_0. dTDP-4-dehydro-6-deoxy-D-glucose 3,5-epimerase (EC 5.1.3.13), encoded by unknown gene.
- NADPH + H+ + dTDP-4-oxo-L-rhamnose -> dTDP-rhamnose + NADP in the cytosol_0. dTDP-6-deoxy-L-mannose:NADP+ 4-oxidoreductase (EC 1.1.1.133), encoded by unknown gene.